MapMan bin: Protein homeostasis > ubiquitin-proteasome system > 26S proteasome > 19S regulatory particle > non-ATPase components > regulatory component RPN13
Species: Lonicera japonica
Database: MapMan bin assignment (PLAZA 5.0)
Identifier: 19.2.5.2.2.12
Parent bin: Protein homeostasis > ubiquitin-proteasome system > 26S proteasome > 19S regulatory particle > non-ATPase components

Genes assigned to this bin (1):
- Lj5C772G2
